# Eucgr.D02573 targets

Organism: Eucalyptus grandis
Source: PlantRegMap
Method: promoter scan with the factor's binding motif, no further support

Genes with the motif in their promoter (632):
Eucgr.D00155, Eucgr.F03341, Eucgr.G01785, Eucgr.C02765, Eucgr.E01218, Eucgr.K02481, Eucgr.B00321, Eucgr.H03661, Eucgr.E02203, Eucgr.G00647, Eucgr.K02972, Eucgr.F00081, Eucgr.A01265, Eucgr.B00050, Eucgr.D00901, Eucgr.J02570, Eucgr.E03921, Eucgr.D00755, Eucgr.K00387, Eucgr.B02858, Eucgr.H03493, Eucgr.H00745, Eucgr.H02333, Eucgr.J00449, Eucgr.I00821,
Eucgr.C03066, Eucgr.D00578, Eucgr.G00755, Eucgr.C01522, Eucgr.H02858, Eucgr.F03158, Eucgr.J01641, Eucgr.D01053, Eucgr.H03284, Eucgr.F01048, Eucgr.B02278, Eucgr.J01116, Eucgr.B00942, Eucgr.F02538, Eucgr.B03163, Eucgr.J00155, Eucgr.E04307, Eucgr.G01517, Eucgr.H02747, Eucgr.B00140, Eucgr.D01510, Eucgr.H01922, Eucgr.A01358, Eucgr.H04781, Eucgr.D00886,
Eucgr.H01519, Eucgr.K02521, Eucgr.D00680, Eucgr.E01212, Eucgr.B00481, Eucgr.L01312, Eucgr.J01349, Eucgr.A02858, Eucgr.D01204, Eucgr.F01061, Eucgr.A02821, Eucgr.G01472, Eucgr.H03767, Eucgr.E00219, Eucgr.C04164, Eucgr.J00724, Eucgr.G01177, Eucgr.A01465, Eucgr.G02490, Eucgr.H04977, Eucgr.J02756, Eucgr.F01650, Eucgr.L02355, Eucgr.J02413, Eucgr.F00635,
Eucgr.J02889, Eucgr.G00179, Eucgr.A02590, Eucgr.J01473, Eucgr.A01167, Eucgr.H00086, Eucgr.K03482, Eucgr.J01191, Eucgr.A01210, Eucgr.D01318, Eucgr.B01045, Eucgr.B03237, Eucgr.F03424, Eucgr.E04242, Eucgr.C00119, Eucgr.D02606, Eucgr.G01536, Eucgr.E02321, Eucgr.K02288, Eucgr.B02899, Eucgr.F01507, Eucgr.E01675, Eucgr.B02594, Eucgr.I00101, Eucgr.A01232,
Eucgr.E04012, Eucgr.F01251, Eucgr.F01950, Eucgr.L02174, Eucgr.C03291, Eucgr.F01770, Eucgr.K01511, Eucgr.F00102, Eucgr.C03587, Eucgr.J01378, Eucgr.J02380, Eucgr.I01868, Eucgr.B01744, Eucgr.K02508, Eucgr.B01114, Eucgr.D01515, Eucgr.G03009, Eucgr.F00359, Eucgr.G03246, Eucgr.H00766, Eucgr.I00980, Eucgr.J00418, Eucgr.H02418, Eucgr.C00859, Eucgr.J03130,
Eucgr.B03395, Eucgr.A00632, Eucgr.F00401, Eucgr.D00887, Eucgr.H04131, Eucgr.B01381, Eucgr.D02396, Eucgr.C00592, Eucgr.I00057, Eucgr.D01508, Eucgr.C00993, Eucgr.F03547, Eucgr.A02627, Eucgr.C00699, Eucgr.I01053, Eucgr.K01127, Eucgr.E02145, Eucgr.B03092, Eucgr.H03883, Eucgr.I01699, Eucgr.F04329, Eucgr.H01256, Eucgr.K00402, Eucgr.D00636, Eucgr.I01618,
Eucgr.I00824, Eucgr.E04364, Eucgr.F00184, Eucgr.E00806, Eucgr.J02958, Eucgr.K01043, Eucgr.F00117, Eucgr.F02083, Eucgr.F01005, Eucgr.K01251, Eucgr.B00366, Eucgr.D01223, Eucgr.A01406, Eucgr.C01266, Eucgr.A02188, Eucgr.F01502, Eucgr.H01117, Eucgr.D01757, Eucgr.E02520, Eucgr.K00989, Eucgr.L01372, Eucgr.A02508, Eucgr.K02833, Eucgr.I01896, Eucgr.H02278,
Eucgr.A00384, Eucgr.H04766, Eucgr.J03011, Eucgr.F04198, Eucgr.B00240, Eucgr.D00289, Eucgr.A00708, Eucgr.K01975, Eucgr.F00103, Eucgr.F01091, Eucgr.G02720, Eucgr.F01818, Eucgr.G00623, Eucgr.C01165, Eucgr.L00153, Eucgr.D02205, Eucgr.F02653, Eucgr.F04032, Eucgr.B00322, Eucgr.H00427, Eucgr.K02544, Eucgr.J00904, Eucgr.E03421, Eucgr.F04163, Eucgr.H02386,
Eucgr.D02250, Eucgr.D01925, Eucgr.G00506, Eucgr.B03659, Eucgr.I00787, Eucgr.E01752, Eucgr.F01658, Eucgr.I00100, Eucgr.I00126, Eucgr.J01505, Eucgr.A01185, Eucgr.E00022, Eucgr.C02213, Eucgr.K03402, Eucgr.H01080, Eucgr.E00217, Eucgr.D00613, Eucgr.I00172, Eucgr.H00054, Eucgr.E03417, Eucgr.B03971, Eucgr.G00868, Eucgr.K01365, Eucgr.J00768, Eucgr.A02257,
Eucgr.F02551, Eucgr.I00868, Eucgr.C02505, Eucgr.K03248, Eucgr.J02473, Eucgr.L00875, Eucgr.K00137, Eucgr.B00840, Eucgr.D01354, Eucgr.B03966, Eucgr.E01491, Eucgr.E02420, Eucgr.D00245, Eucgr.I01495, Eucgr.B03684, Eucgr.E02450, Eucgr.I00828, Eucgr.C00652, Eucgr.J00881, Eucgr.E02613, Eucgr.D01378, Eucgr.J01504, Eucgr.G00639, Eucgr.J01095, Eucgr.C01709,
Eucgr.J00450, Eucgr.B03777, Eucgr.K01100, Eucgr.D01355, Eucgr.A02826, Eucgr.E02759, Eucgr.A01560, Eucgr.A02039, Eucgr.C02732, Eucgr.J00615, Eucgr.H00617, Eucgr.I02739, Eucgr.G03218, Eucgr.B02577, Eucgr.L02948, Eucgr.A01231, Eucgr.G00771, Eucgr.H01883, Eucgr.B00600, Eucgr.C01035, Eucgr.L00065, Eucgr.L03336, Eucgr.H00747, Eucgr.K02734, Eucgr.I00780,
Eucgr.I01105, Eucgr.H04992, Eucgr.F00165, Eucgr.I02691, Eucgr.H05089, Eucgr.A02118, Eucgr.B02871, Eucgr.J01862, Eucgr.L00922, Eucgr.D01092, Eucgr.K03246, Eucgr.A02258, Eucgr.C00731, Eucgr.H00297, Eucgr.B00212, Eucgr.D00903, Eucgr.C00012, Eucgr.H03770, Eucgr.K03176, Eucgr.H02615, Eucgr.H01335, Eucgr.B02383, Eucgr.E00303, Eucgr.I02446, Eucgr.C00856,
Eucgr.L00643, Eucgr.C00861, Eucgr.F01803, Eucgr.I00099, Eucgr.F02017, Eucgr.I00659, Eucgr.C04389, Eucgr.E03517, Eucgr.A00096, Eucgr.L03738, Eucgr.F03880, Eucgr.I02693, Eucgr.E01029, Eucgr.K00383, Eucgr.H03290, Eucgr.B02155, Eucgr.H00031, Eucgr.J01843, Eucgr.J02981, Eucgr.C01806, Eucgr.B03462, Eucgr.C03664, Eucgr.F00440, Eucgr.L03027, Eucgr.A02993,
Eucgr.F03295, Eucgr.F01854, Eucgr.L02917, Eucgr.G00636, Eucgr.E03404, Eucgr.K01694, Eucgr.E00229, Eucgr.B02245, Eucgr.D01849, Eucgr.C01007, Eucgr.H04962, Eucgr.A02437, Eucgr.B03810, Eucgr.I02449, Eucgr.H02811, Eucgr.C04266, Eucgr.K01124, Eucgr.C00195, Eucgr.F02182, Eucgr.A02831, Eucgr.F00038, Eucgr.A02503, Eucgr.F04130, Eucgr.E02507, Eucgr.G00442,
Eucgr.H00686, Eucgr.K00928, Eucgr.J01703, Eucgr.B01725, Eucgr.I01612, Eucgr.I00533, Eucgr.E03239, Eucgr.A00600, Eucgr.E01339, Eucgr.B00542, Eucgr.I01217, Eucgr.B01743, Eucgr.H03526, Eucgr.B00447, Eucgr.H02617, Eucgr.H02880, Eucgr.F02399, Eucgr.A02824, Eucgr.B00702, Eucgr.J01682, Eucgr.K01281, Eucgr.B01400, Eucgr.H00753, Eucgr.J02978, Eucgr.B03576,
Eucgr.G03349, Eucgr.K02859, Eucgr.H03219, Eucgr.F01857, Eucgr.L02697, Eucgr.H01610, Eucgr.C00353, Eucgr.F00557, Eucgr.L02203, Eucgr.H04230, Eucgr.F01792, Eucgr.E00193, Eucgr.G00558, Eucgr.L02760, Eucgr.D01989, Eucgr.B00216, Eucgr.B01807, Eucgr.H03914, Eucgr.C00550, Eucgr.L01818, Eucgr.H02273, Eucgr.C03702, Eucgr.C00405, Eucgr.G03121, Eucgr.E01056,
Eucgr.F00384, Eucgr.D02593, Eucgr.L01517, Eucgr.D00451, Eucgr.K03077, Eucgr.I01305, Eucgr.K03401, Eucgr.D02292, Eucgr.E03521, Eucgr.L00796, Eucgr.F03986, Eucgr.J02535, Eucgr.J00197, Eucgr.K03459, Eucgr.H00367, Eucgr.F02334, Eucgr.H00729, Eucgr.F03845, Eucgr.L01590, Eucgr.C03732, Eucgr.D02502, Eucgr.C01333, Eucgr.K01029, Eucgr.B03678, Eucgr.B01486,
Eucgr.I00020, Eucgr.G00753, Eucgr.I02080, Eucgr.J02969, Eucgr.A01283, Eucgr.A01246, Eucgr.I00604, Eucgr.G00188, Eucgr.E02633, Eucgr.G00640, Eucgr.F01316, Eucgr.A01244, Eucgr.C02130, Eucgr.I02640, Eucgr.C00857, Eucgr.I01512, Eucgr.L03092, Eucgr.B01001, Eucgr.H01753, Eucgr.F02528, Eucgr.I02808, Eucgr.L01958, Eucgr.G02637, Eucgr.C03460, Eucgr.I00059,
Eucgr.H00564, Eucgr.G00854, Eucgr.H04600, Eucgr.A02551, Eucgr.B03669, Eucgr.I01423, Eucgr.L01465, Eucgr.B03671, Eucgr.F01569, Eucgr.A02761, Eucgr.J00962, Eucgr.F00158, Eucgr.H00026, Eucgr.K02645, Eucgr.F02001, Eucgr.J01438, Eucgr.I01541, Eucgr.F02242, Eucgr.A02456, Eucgr.B03898, Eucgr.H02323, Eucgr.E01870, Eucgr.E01219, Eucgr.E01779, Eucgr.E00228,
Eucgr.L03704, Eucgr.F03753, Eucgr.A01952, Eucgr.D02582, Eucgr.B00441, Eucgr.F02614, Eucgr.K02566, Eucgr.C00220, Eucgr.F04402, Eucgr.G02859, Eucgr.E03766, Eucgr.G01294, Eucgr.H04628, Eucgr.G00045, Eucgr.A00967, Eucgr.H02505, Eucgr.G03132, Eucgr.A02825, Eucgr.B02353, Eucgr.F01093, Eucgr.L00096, Eucgr.D01709, Eucgr.E00477, Eucgr.C03626, Eucgr.A02834,
Eucgr.H04851, Eucgr.B02890, Eucgr.B03575, Eucgr.K03428, Eucgr.A02270, Eucgr.G02433, Eucgr.J01223, Eucgr.G00651, Eucgr.F02584, Eucgr.B03280, Eucgr.A01095, Eucgr.I00541, Eucgr.F00029, Eucgr.D02125, Eucgr.E04152, Eucgr.G03266, Eucgr.E02931, Eucgr.G02725, Eucgr.B03054, Eucgr.I01153, Eucgr.D00447, Eucgr.C03422, Eucgr.G02257, Eucgr.K02028, Eucgr.B02440,
Eucgr.G02443, Eucgr.H04489, Eucgr.E02026, Eucgr.C04236, Eucgr.I02606, Eucgr.B03525, Eucgr.A01425, Eucgr.F03758, Eucgr.J00194, Eucgr.K02952, Eucgr.K00907, Eucgr.H00256, Eucgr.D02211, Eucgr.K03384, Eucgr.H03345, Eucgr.G02444, Eucgr.F00166, Eucgr.E04076, Eucgr.C04261, Eucgr.F01589, Eucgr.C02277, Eucgr.E01720, Eucgr.K00760, Eucgr.C02643, Eucgr.C03388,
Eucgr.C02607, Eucgr.G00353, Eucgr.L01735, Eucgr.E01765, Eucgr.B02560, Eucgr.D01316, Eucgr.A00615, Eucgr.G00351, Eucgr.I02592, Eucgr.L02245, Eucgr.B00692, Eucgr.I01525, Eucgr.H04086, Eucgr.H01008, Eucgr.G00635, Eucgr.A01233, Eucgr.J00493, Eucgr.B01425, Eucgr.J00200, Eucgr.G02488, Eucgr.H01086, Eucgr.B03235, Eucgr.C00213, Eucgr.F03993, Eucgr.B01069,
Eucgr.D02364, Eucgr.H00092, Eucgr.I01738, Eucgr.E03380, Eucgr.D02218, Eucgr.I00761, Eucgr.H03269, Eucgr.B00315, Eucgr.H03480, Eucgr.G00184, Eucgr.B00734, Eucgr.D01603, Eucgr.L03243, Eucgr.B00228, Eucgr.A00431, Eucgr.F02150, Eucgr.H03474, Eucgr.H02407, Eucgr.E02504, Eucgr.E00084, Eucgr.A00350, Eucgr.J01234, Eucgr.G03094, Eucgr.L03510, Eucgr.H02392,
Eucgr.H02346, Eucgr.G01788, Eucgr.K01947, Eucgr.E03562, Eucgr.G00171, Eucgr.F02306, Eucgr.C00583, Eucgr.E01716, Eucgr.E03563, Eucgr.E01095, Eucgr.G03293, Eucgr.F02822, Eucgr.D02536, Eucgr.I02009, Eucgr.H03757, Eucgr.L03342, Eucgr.H00618, Eucgr.G00530, Eucgr.G02695, Eucgr.A02811, Eucgr.D00454, Eucgr.A02792, Eucgr.C00818, Eucgr.B00376, Eucgr.C02558,
Eucgr.D00685, Eucgr.B02180, Eucgr.H04122, Eucgr.L01518, Eucgr.H02498, Eucgr.F00996, Eucgr.I01274
